Organism: Homo sapiens

Components:
OAT (Ornithine aminotransferase, mitochondrial, UniProt P04181)
GSTT2 (Glutathione S-transferase theta-2, UniProt P0CG29)
GPT (Alanine aminotransferase 1, UniProt P24298)
MCCD1 (Mitochondrial coiled-coil domain protein 1, UniProt P59942)
LBH (Protein LBH, UniProt Q53QV2)
THEM4 (Acyl-coenzyme A thioesterase THEM4, UniProt Q5T1C6)
PDSS1 (All trans-polyprenyl-diphosphate synthase PDSS1, UniProt Q5T2R2)
PDSS2 (All trans-polyprenyl-diphosphate synthase PDSS2, UniProt Q86YH6)
THEM5 (Acyl-coenzyme A thioesterase THEM5, UniProt Q8N1Q8)
GPT2 (Alanine aminotransferase 2, UniProt Q8TD30)

hu.MAP: huMAP3_12423.1
Evidence: machine learning method evidence used in automatic assertion (ECO:0008004)

Complex: Predicted complex GPT-GPT2-GSTT2-LBH and others
Complex Portal accession: CPX-11684